Organism: Solanum lycopersicum
Source: TomatoCyc table of 20230103 (computationally predicted pathway/genome database)

Steps:
1. S-adenosyl-L-methionine + GTP + a reduced two electron carrier => (8S)-3',8-cyclo-7,8-dihydroguanosine 5'-triphosphate + L-methionine + 5'-deoxyadenosine + an oxidized electron carrier + H+ (EC 4.1.99.22)
   enzyme: GTP 3',8'-cyclase, encoded by Solyc01g073730.4, Solyc05g050570.3
2. (8S)-3',8-cyclo-7,8-dihydroguanosine 5'-triphosphate => cyclic pyranopterin phosphate + diphosphate (EC 4.6.1.17)
   enzyme: cyclic pyranopterin monophosphate synthase, encoded by Solyc05g050570.3
3. L-cysteine + a [molybdopterin synthase sulfurtransferase]-L-cysteine => L-alanine + a [molybdopterin synthase sulfurtransferase]-S-sulfanyl-L-cysteine (EC 2.8.1.7)
   no enzyme is linked to this step in the database
4. a small subunit of molybdopterin synthase + ATP + H+ => a carboxy-adenylated [small subunit of molybdopterin synthase] + diphosphate (EC 2.7.7.80)
   enzyme: molybdopterin-synthase adenylyltransferase, encoded by Solyc07g064850.3, Solyc11g068930.3
5. a carboxy-adenylated [small subunit of molybdopterin synthase] + a [molybdopterin synthase sulfurtransferase]-S-sulfanyl-L-cysteine + a reduced two electron carrier => a thiocarboxylated [small subunit of molybdopterin synthase] + a [molybdopterin synthase sulfurtransferase]-L-cysteine + AMP + an oxidized electron carrier + H+ (EC 2.8.1.11)
   enzyme: molybdopterin synthase sulfurtransferase, encoded by Solyc07g064850.3, Solyc11g068930.3
   follows step 3
6. cyclic pyranopterin phosphate + 2 thiocarboxylated [small subunit of molybdopterin synthase] + H2O => molybdopterin + 2 small subunit of molybdopterin synthase + 3 H+ (EC 2.8.1.12)
   enzyme: molybdopterin synthase, encoded by Solyc06g073615.1
   follows step 2, 1

Genes (5): Solyc01g073730, Solyc05g050570, Solyc07g064850, Solyc11g068930, Solyc06g073615

This is the pathway molybdopterin biosynthesis

Identifier: PWY-6823
Pathway class: Molybdenum-Containing Cofactor Biosynthesis
Linked pathways: molybdopterin -> molybdenum cofactor biosynthesis
Evidence in the reference record: experimental

Summary (from the reference record of this pathway):
General Background The transition element molybdenum (Mo) has been long known as an essential micronutrient across the kingdoms of plants, animals, fungi and bacteria. However, molybdate itself is catalytically inactive and, with the exception of bacterial nitrogenase, needs to be activated through complexation by a special cofactor. There are several molybdenum cofactors, including molybdopterin (MPT), guanylyl molybdenum cofactor (MGD), cytidylyl molybdenum cofactor, or others [PMID 1587808]. The chemical nature and biosynthesis of molybdenum cofactors have been investigated in detail in bacteria [PMID 7836363, 8514783, 8514782, 1587808, 14761975] and plants [PMID 16669776, 16784786, 12147719, 16234918, 9421926]. All of the different cofactors are synthesized from molybdopterin (MPT). The variability of the molybdenum cofactors found in bacteria is achieved by the attachment of GMP, AMP, IMP, or CMP to the phosphate group of MPT. The MPT structure is conserved in all organisms and it has been demonstrated that its biosynthesis is preserved in bacteria and plants alike. It is produced from GTP via cyclic pyranopterin monophosphate (precursor Z) in two steps catalyzed by cyclic pyranopterin monophosphate synthase and molybdopterin synthase [PMID 7890743]. The small subunits of MPT synthases from different organisms (such as the bacterial MoaD protein) contain a double glycine motif at the C terminus. The free carboxylate group of the terminal glycine is activated by an accessory protein (MoeB in bacteria, MOCS3 in humans and Cnx5 in plants) to a carboxy-adenylate form, which is then sulfurylated by a sulfurase, resulting in a thiocarboxylate. Each small subunit in the complex donates the sulfur atom of the thiocarboxylate to cyclic pyranopterin monophosphate, resulting in formation of molybdopterin [PMID 11459846]. The insertion of Mo into molybdopterin, forming the biologically active prosthetic group, is catalyzed in eukaryotes by a multifunctional two-domain protein. The protein first activates molybdopterin to adenylyl-molybdopterin [PMID 15504727, 9341109, 11554796, 12590921, 10823911] and then inserts molybdate into the cofactor in a step that involves AMP cleavage [PMID 16636046, 15504727]. In a somewhat analogous manner, in Escherichia coli the MoeA protein mediates ligation of Mo to molybdopterin while the MogA protein enhances this process in an ATP-dependent manner [PMID 17198377]. The insertion of Mo coincides with the release of copper bound to the molybdopterin dithiolate sulfur [PMID 15306815] which seems to play a more stabilizing role of MPT-AMP than being actively involved in Mo insertion [PMID 16636046]. About This Pathway A difference between the prokaryotic and eukaryotic pathways occurs early in the pathway. In the bacterial pathway, the cysteine desulfurase (IscS) transfers a sulfur atom from L-cysteine directly to the small subunit of the MPT synthase, MoaD. In the eukaryotic pathway the sulfur from L-cysteine is first transferred to a cysteine desulfurylase (NFS1) [PMID 18650437], which transfers it to the sulfurylase domain of MOCS3. The latter transfers the sulfur to the small subunit of the molybdopterin synthase. Other differences between the two pathways are at the enzyme level. Some of the eukaryotic enzymes are fusion proteins with two functional domains, each catalyzing a different step in the pathway, while the bacterial proteins are single domain enzymes and catalyze only a single step.
